Organism: Panicum hallii
Source: MapMan bin assignment (PLAZA 5.0)

1-aminocyclopropane-1-carboxylate (ACC) synthase (4):
Pahal.3G145400, Pahal.5G506800, Pahal.7G263200, Pahal.9G105100

1-aminocyclopropane-1-carboxylate (ACC) oxidase (9):
Pahal.1G414600, Pahal.2G285600, Pahal.2G285700, Pahal.3G118700, Pahal.3G118800, Pahal.4G103600, Pahal.5G269500, Pahal.8G055400, Pahal.8G252400

Regulatory substrate adaptor of CUL3-BTB E3 ubiquitin ligase (3):
Pahal.2G045100, Pahal.8G218100, Pahal.9G500900

MapMan bin: Phytohormone action > ethylene > biosynthesis
Identifier: 11.5.1
Parent bin: Phytohormone action > ethylene
Child terms with annotated genes: Phytohormone action > ethylene > biosynthesis > 1-aminocyclopropane-1-carboxylate (ACC) synthase (4); Phytohormone action > ethylene > biosynthesis > 1-aminocyclopropane-1-carboxylate (ACC) oxidase (9); Phytohormone action > ethylene > biosynthesis > regulatory substrate adaptor of CUL3-BTB E3 ubiquitin ligase (ETO) (3)
